Amino acid metabolism > aspartate group amino acid biosynthesis > aspartate-derived amino acids > lysine > LL-diaminopimelate aminotransferase
Glycine max, MapMan bin assignment (MapMan store resource 533)

Identifier: 4.2.2.3.3
Parent bin: Amino acid metabolism > aspartate group amino acid biosynthesis > aspartate-derived amino acids > lysine

Genes assigned to this bin (2):
- LOC100801405 (LL-diaminopimelate aminotransferase, chloroplastic)
- LOC100807796 (LL-diaminopimelate aminotransferase, chloroplastic)
